A KEGG organism pathway
Organism: Pseudomonas fragi (Prokaryotes > Bacteria > other Gammaproteobacteria > Pseudomonas)
Projected from a reference pathway through KEGG orthologs, so not all of it need apply to this organism.
Only part of this genome's gene assignments is listed here.

Reactions:
Carbamoyl phosphate => Carbamate. ATP + Carbamate <=> ADP + Carbamoyl phosphate (R01395, EC 2.7.2.2). Catalysed by carbamate kinase: AV641_17555.
Ammonia => L-Glutamine. ATP + L-Glutamate + Ammonia <=> ADP + Orthophosphate + L-Glutamine (R00253, EC 6.3.1.2). Catalysed by glutamine synthetase: AV641_01020, AV641_01030, AV641_07380, AV641_16940, AV641_19805, glnA (AV641_21575).
L-Glutamate <=> Ammonia. L-Glutamate + NAD+ + H2O <=> 2-Oxoglutarate + Ammonia + NADH + H+ (R00243, EC 1.4.1.2). Catalysed by glutamate dehydrogenase: AV641_10285.
L-Glutamate <=> Ammonia. L-Glutamate + NADP+ + H2O <=> 2-Oxoglutarate + Ammonia + NADPH + H+ (R00248, EC 1.4.1.13, 1.4.1.4). Catalysed by glutamate dehydrogenase (NADP+): AV641_03525; glutamate synthase (NADPH) large chain: gltB (AV641_21225); glutamate synthase (NADPH) small chain: AV641_21220.
L-Glutamine => L-Glutamate. 2 L-Glutamate + NADP+ <=> L-Glutamine + 2-Oxoglutarate + NADPH + H+ (R00114, EC 1.4.1.13). Catalysed by glutamate synthase (NADPH) large chain: gltB; glutamate synthase (NADPH) small chain: AV641_21220.
CO2 => HCO3-. HCO3- + H+ <=> CO2 + H2O (R10092, EC 4.2.1.1). Catalysed by carbonic anhydrase: AV641_00645, AV641_09625, AV641_19280, AV641_19985.
2-Nitropropane => Nitrite. Ethylnitronate + Oxygen + Reduced FMN <=> Acetaldehyde + Nitrite + FMN + H2O (R00025, EC 1.13.12.16). Catalysed by nitronate monooxygenase: AV641_02380, AV641_10515.

Name of this pathway: Nitrogen metabolism - Pseudomonas fragi
KEGG pathway pfz00910
Class: Metabolism > Energy metabolism
